Tetrahydrofolate interconversion in Nonomuraea jabiensis

Class: One-carbon metabolism. Proteins placed by automatic annotation (unreviewed entries).

Member: glycine hydroxymethyltransferase (EC 2.1.2.1). Genes: glyA (HD596_004613, A0A7W9G5X6), glyA (HD596_007913, A0A7W9GCB9), glyA (HD596_011646, A0A7W9GJF7)
  (6R)-5,10-methylene-5,6,7,8-tetrahydrofolate + glycine + H2O = (6S)-5,6,7,8-tetrahydrofolate + L-serine [RHEA:15481]
Member: methylenetetrahydrofolate reductase (NADH) (EC 1.5.1.54); methylenetetrahydrofolate reductase [NAD(P)H] (EC 1.5.1.20). Genes: HD596_006435 (A0A7W9G9L0)
  (6S)-5-methyl-5,6,7,8-tetrahydrofolate + NAD(+) = (6R)-5,10-methylene-5,6,7,8-tetrahydrofolate + NADH + H(+) [RHEA:19821]
Member: methenyltetrahydrofolate cyclohydrolase (EC 3.5.4.9); methylenetetrahydrofolate dehydrogenase (NADP(+)) (EC 1.5.1.5). Genes: folD (HD596_010959, A0A7W9GI49), folD (HD596_003934, A0A7W9LB67)
  (6R)-5,10-methenyltetrahydrofolate + H2O = (6R)-10-formyltetrahydrofolate + H(+) [RHEA:23700]
  (6R)-5,10-methylene-5,6,7,8-tetrahydrofolate + NADP(+) = (6R)-5,10-methenyltetrahydrofolate + NADPH [RHEA:22812]
